Organism: Methylocystis heyeri. Proteins placed by automatic annotation (unreviewed entries).

Sub-pathway: S-methyl-5-thio-alpha-D-ribose 1-phosphate from S-methyl-5'-thioadenosine (phosphorylase route)
Step 1 of 1: S-methyl-5'-thioadenosine phosphorylase (EC 2.4.2.28). Genes: mtnP (H2LOC_018670, A0A6B8KKU7)
  S-methyl-5'-thioadenosine + phosphate = 5-(methylsulfanyl)-alpha-D-ribose 1-phosphate + adenine [RHEA:11852]

Sub-pathway: L-methionine from S-methyl-5-thio-alpha-D-ribose 1-phosphate
Step 1 of 6: S-methyl-5-thioribose-1-phosphate isomerase (EC 5.3.1.23). Genes: mtnA (H2LOC_008525, A0A6B8KGY6)
  5-(methylsulfanyl)-alpha-D-ribose 1-phosphate = 5-(methylsulfanyl)-D-ribulose 1-phosphate [RHEA:19989]
  5-deoxy-alpha-D-ribose 1-phosphate = 5-deoxy-D-ribulose 1-phosphate [RHEA:61296]

Pathway: L-methionine biosynthesis via salvage pathway (amino-acid biosynthesis) in Methylocystis heyeri.
